# Naphthalene degradation - Streptomyces nigrescens
KEGG pathway snig00626
Organism: Streptomyces nigrescens (Prokaryotes > Bacteria > Actinomycetota > Streptomyces)
Derived from the reference map by orthology, which does not show that the pathway is active here.
Class: Metabolism > Xenobiotics biodegradation and metabolism

## Reactions
- 1-Hydroxymethylnaphthalene => 1-Naphthaldehyde. 1-Hydroxymethylnaphthalene + NAD+ <=> 1-Naphthaldehyde + NADH + H+ (R06917, EC 1.1.1.1). Catalysed by alcohol dehydrogenase: HEK616_22670; S-(hydroxymethyl)glutathione dehydrogenase / alcohol dehydrogenase: HEK616_11880, HEK616_18120; alcohol dehydrogenase, propanol-preferring: adh (HEK616_26080).
- (2-Naphthyl)methanol => 2-Naphthaldehyde. (2-Naphthyl)methanol + NAD+ <=> 2-Naphthaldehyde + NADH + H+ (R06927, EC 1.1.1.1). Catalysed by alcohol dehydrogenase: HEK616_22670; S-(hydroxymethyl)glutathione dehydrogenase / alcohol dehydrogenase: HEK616_11880, HEK616_18120; alcohol dehydrogenase, propanol-preferring: adh.
